Adenosylcobalamin biosynthesis in Duganella sacchari

Class: Cofactor biosynthesis. Proteins placed by automatic annotation (unreviewed entries).

Sub-pathway: cob(II)yrinate a,c-diamide from sirohydrochlorin (anaerobic route)
Step 10 of 10: cobyrinate a,c-diamide synthase (glutamine-hydrolyzing) (EC 6.3.5.11). Genes: cbiA (SAMN05192549_1249, A0A1M7REK5)
  cob(II)yrinate + 2 L-glutamine + 2 ATP + 2 H2O = cob(II)yrinate a,c diamide + 2 L-glutamate + 2 ADP + 2 phosphate + 2 H(+) [RHEA:26289]

Sub-pathway: adenosylcobalamin from cob(II)yrinate a,c-diamide
Step 2 of 7: corrinoid adenosyltransferase (EC 2.5.1.17). Genes: SAMN05192549_1248 (A0A1M7REQ2)
  2 cob(II)alamin + reduced [electron-transfer flavoprotein] + 2 ATP = 2 adenosylcob(III)alamin + 2 triphosphate + oxidized [electron-transfer flavoprotein] + 3 H(+) [RHEA:28671]
  2 cob(II)yrinate a,c diamide + reduced [electron-transfer flavoprotein] + 2 ATP = 2 adenosylcob(III)yrinate a,c-diamide + 2 triphosphate + oxidized [electron-transfer flavoprotein] + 3 H(+) [RHEA:11528]
Step 5 of 7: adenosylcobinamide-phosphate guanylyltransferase (EC 2.7.7.62); adenosylcobinamide kinase (EC 2.7.1.156). Genes: SAMN05192549_12410 (A0A1M7REM0)
  adenosylcob(III)inamide phosphate + GTP + H(+) = adenosylcob(III)inamide-GDP + diphosphate [RHEA:22712]
  adenosylcob(III)inamide + GTP = adenosylcob(III)inamide phosphate + GDP + H(+) [RHEA:15765]
  adenosylcob(III)inamide + ATP = adenosylcob(III)inamide phosphate + ADP + H(+) [RHEA:15769]
Step 7 of 7: adenosylcobinamide-GDP ribazoletransferase (EC 2.7.8.26). Genes: cobS (SAMN05192549_1242, A0A1M7REP5)
  alpha-ribazole + adenosylcob(III)inamide-GDP = adenosylcob(III)alamin + GMP + H(+) [RHEA:16049]
  alpha-ribazole 5'-phosphate + adenosylcob(III)inamide-GDP = adenosylcob(III)alamin 5'-phosphate + GMP + H(+) [RHEA:23560]

Not placed at a step:
Member: threonine-phosphate decarboxylase (EC 4.1.1.81). Genes: SAMN05192549_12412 (A0A1M7REN7)
  O-phospho-L-threonine + H(+) = (R)-1-aminopropan-2-yl phosphate + CO2 [RHEA:11492]
Other members. Genes: cobD (SAMN05192549_109203, A0A1M7R287), cobQ (SAMN05192549_12414, A0A1M7REG8), cobD (SAMN05192549_12411, A0A1M7RF55)
